Pyridoxal phosphate biosynthesis in Candidatus Thiodictyon syntrophicum Cad16T

Genome GCF_002813775.1 (Gammaproteobacteria); 4 of 8 orthologous groups present.

- dxs, Deoxyxylulose-5-phosphate synthase (COG1154; EC 2.2.1.7): THSYN_RS13345 (WP_100919583.1, 633 aa), THSYN_RS31280 (WP_100922989.1, 633 aa)
  D-glyceraldehyde 3-phosphate + pyruvate + H(+) = 1-deoxy-D-xylulose 5-phosphate + CO2
- pdxA, 4-hydroxy-L-threonine phosphate dehydrogenase PdxA (COG1995; EC 1.1.1.262): THSYN_RS05145 (WP_100918187.1, 342 aa), THSYN_RS09055 (WP_100918846.1, 338 aa)
  4-(phosphooxy)-L-threonine + NAD(+) = 3-amino-2-oxopropyl phosphate + CO2 + NADH
- pdxJ, Pyridoxine 5'-phosphate synthase PdxJ (COG0854; EC 2.6.99.2): THSYN_RS24045 (WP_100921375.1, 251 aa)
  3-amino-2-oxopropyl phosphate + 1-deoxy-D-xylulose 5-phosphate = pyridoxine 5'-phosphate + phosphate + 2 H2O + H(+)
- pdxH, Pyridoxine/pyridoxamine 5'-phosphate oxidase (COG0259; EC 1.4.3.5): THSYN_RS16385 (WP_100920083.1, 214 aa)
  (1) pyridoxamine 5'-phosphate + O2 + H2O = pyridoxal 5'-phosphate + H2O2 + NH4(+). (2) pyridoxine 5'-phosphate + O2 = pyridoxal 5'-phosphate + H2O2
Not found in this genome: PdxB (COG1052), pdxK (COG2240), SNZ1 (COG0214), SNZ2 (COG0311)
